Organism: Phyllostachys edulis
Source: MapMan bin assignment (PLAZA 5.0)

Genes assigned to this bin (26):
PH02Gene07874, PH02Gene07970, PH02Gene08504, PH02Gene10700, PH02Gene13635, PH02Gene14325, PH02Gene15032, PH02Gene15514, PH02Gene15525, PH02Gene16979, PH02Gene20727, PH02Gene24152, PH02Gene25777, PH02Gene27845, PH02Gene28538, PH02Gene29125, PH02Gene29915, PH02Gene31913, PH02Gene32351, PH02Gene34140, PH02Gene37280, PH02Gene39889, PH02Gene44044, PH02Gene47735, PH02Gene48786,
PH02Gene50574

MapMan bin: Solute transport > carrier-mediated transport > DMT superfamily > solute transporter (NIPA)
Identifier: 24.2.1.4
Parent bin: Solute transport > carrier-mediated transport > DMT superfamily
